Organism: Malus domestica
Source: MapMan bin assignment (PLAZA 5.0)

Genes assigned to this bin (6):
MD01G1074400, MD01G1089400, MD07G1143300, MD07G1160900, MD09G1209100, MD15G1315100

MapMan bin: Photosynthesis > photophosphorylation > photosystem II > photosynthetic acclimation > thylakoid grana stacking > regulatory factor (CURT)
Identifier: 1.1.1.5.4.2
Parent bin: Photosynthesis > photophosphorylation > photosystem II > photosynthetic acclimation > thylakoid grana stacking
